Chorismate biosynthesis in Flavobacterium hydrophilum

Class: Metabolic intermediate biosynthesis. Proteins placed by automatic annotation (unreviewed entries).

Sub-pathway: chorismate from D-erythrose 4-phosphate and phosphoenolpyruvate
Step 3 of 7: 3-dehydroquinate dehydratase (EC 4.2.1.10). Genes: aroQ (DMB68_17430, A0A2V4C295)
  3-dehydroquinate = 3-dehydroshikimate + H2O [RHEA:21096]
Step 5 of 7: shikimate kinase (EC 2.7.1.71). Genes: aroK (DMB68_18090, A0A2V4BZ70)
  shikimate + ATP = 3-phosphoshikimate + ADP + H(+) [RHEA:13121]
Step 6 of 7: 3-phosphoshikimate 1-carboxyvinyltransferase (EC 2.5.1.19). Genes: aroA (DMB68_15455, A0A2V4CFP9)
  3-phosphoshikimate + phosphoenolpyruvate = 5-O-(1-carboxyvinyl)-3-phosphoshikimate + phosphate [RHEA:21256]
Step 7 of 7: chorismate synthase (EC 4.2.3.5). Genes: aroC (DMB68_03635, A0A2V4C4L2)
  5-O-(1-carboxyvinyl)-3-phosphoshikimate = chorismate + phosphate [RHEA:21020]
